Organism: Plasmodium gallinaceum. Proteins placed by automatic annotation (unreviewed entries).

Sub-pathway: D-ribose 5-phosphate from D-ribulose 5-phosphate (non-oxidative stage)
Step 1 of 1: ribose-5-phosphate isomerase (EC 5.3.1.6). Genes: PGAL8A_00022500 (A0A1J1H375)
  aldehydo-D-ribose 5-phosphate = D-ribulose 5-phosphate [RHEA:14657]

Sub-pathway: D-ribulose 5-phosphate from D-glucose 6-phosphate (oxidative stage)
Step 3 of 3: phosphogluconate dehydrogenase (NADP(+)-dependent, decarboxylating) (EC 1.1.1.44). Genes: PGAL8A_00213900 (A0A1J1GTV5)
  6-phospho-D-gluconate + NADP(+) = D-ribulose 5-phosphate + CO2 + NADPH [RHEA:10116]

Pathway: pentose phosphate pathway (carbohydrate degradation) in Plasmodium gallinaceum.
